N(7)-methylguanine-tRNA biosynthesis in Flagellimonas eckloniae

Class: tRNA modification. Proteins placed by automatic annotation (unreviewed entries).

Member: tRNA (guanine(46)-N(7))-methyltransferase (EC 2.1.1.33). Genes: trmB (AAY42_14540, A0A0Q0XPH0)
  guanosine(46) in tRNA + S-adenosyl-L-methionine = N(7)-methylguanosine(46) in tRNA + S-adenosyl-L-homocysteine [RHEA:42708]
